Multi-process regulation > phosphatidylinositol and inositol phosphate system > biosynthesis > inositol phosphate kinase activities > inositol pentakisphosphate kinase (IPK1)
Schrenkiella parvula, MapMan bin assignment (PLAZA 5.0)

Identifier: 27.5.1.5.1
Parent bin: Multi-process regulation > phosphatidylinositol and inositol phosphate system > biosynthesis > inositol phosphate kinase activities

Genes assigned to this bin (2):
- Sp1g19600
- Sp2g07500
